ROS detoxification in Neisseria lactamica ATCC 23970
Subsystem of AGORA2 Neisseria lactamica ATCC 23970, a genome-scale metabolic model of Neisseria lactamica ATCC 23970, version 2.01. It holds 3 reactions and 3 genes.
Reactions are grouped by the subsystem they have in other AGORA2 strains.

1. Superoxide Dismutase, EC 1.15.1.1
   2 H+ + 2 superoxide => Hydrogen peroxide + O2  (cytoplasm)
   Genes: NEILACOT_RS01445

2. hydrogen peroxide reductase (thioredoxin), EC 1.11.1.7
   Hydrogen peroxide + Reduced thioredoxin => 2 H2O + Oxidized thioredoxin  (cytoplasm)
   Genes: NEILACOT_RS02120

3. Hydrogen-Peroxide:Hydrogen-Peroxide Oxidoreductase Ec:1.11.1.6
   2 Hydrogen peroxide => 2 H2O + O2  (cytoplasm)
   Genes: NEILACOT_RS05195